7-cyano-7-deazaguanine biosynthesis in Castellaniella defragrans 65Phen

Class: Purine metabolism. Proteins placed by automatic annotation (unreviewed entries).

Member: 7-cyano-7-deazaguanine synthase (EC 6.3.4.20). Genes: queC (BN940_06041, W8X2Q0)
  7-carboxy-7-carbaguanine + NH4(+) + 2 ATP = 7-cyano-7-carbaguanine + 2 AMP + 2 diphosphate + 2 H(+) [RHEA:27982]
